# Ribosome - Glutamicibacter arilaitensis
KEGG pathway aai03010
Organism: Glutamicibacter arilaitensis (Prokaryotes > Bacteria > Actinomycetota > Glutamicibacter)
The steps and any description are KEGG's general ones. This genome's genes are matched to them by orthology.
Class: Genetic Information Processing > Translation

[Genes]
AARI_36310: AARI_36310 [K01977]
AARI_36340: AARI_36340 [K01977]
AARI_36380: AARI_36380 [K01977]
AARI_36520: AARI_36520 [K01977]
AARI_36580: AARI_36580 [K01977]
AARI_36690: AARI_36690 [K01977]
AARI_36320: AARI_36320 [K01980]
AARI_36350: AARI_36350 [K01980]
AARI_36390: AARI_36390 [K01980]
AARI_36530: AARI_36530 [K01980]
AARI_36590: AARI_36590 [K01980]
AARI_36700: AARI_36700 [K01980]
AARI_36330: AARI_36330 [K01985]
AARI_36360: AARI_36360 [K01985]
AARI_36400: AARI_36400 [K01985]
AARI_36540: AARI_36540 [K01985]
AARI_36600: AARI_36600 [K01985]
AARI_36710: AARI_36710 [K01985]
rpsA (AARI_19320): 30S ribosomal protein S1 [K02945]
rpsB (AARI_09640): 30S ribosomal protein S2 [K02967]
rpsC (AARI_23460): 30S ribosomal protein S3 [K02982]
rpsD (AARI_17330): 30S ribosomal protein S20 [K02986]
rpsE (AARI_23310): 30S ribosomal protein S5 [K02988]
rpsF (AARI_34020): 30S ribosomal protein S6 [K02990]
rpsG (AARI_23570): 30S ribosomal protein S7 [K02992]
rpsH (AARI_23340): 30S ribosomal protein S8 [K02994]
rpsI (AARI_23140): 30S ribosomal protein S9 [K02996]
rpsJ (AARI_23530): 30S ribosomal protein S10 [K02946]
rpsK (AARI_23220): 30S ribosomal protein S11 [K02948]
rpsL (AARI_23580): 30S ribosomal protein S12 [K02950]
rpsM (AARI_23230): 30S ribosomal protein S13 [K02952]
rpsN (AARI_25800): 30S ribosomal protein S14 [K02954]
rpsO (AARI_10320): 30S ribosomal protein S15 [K02956]
rpsP (AARI_15070): 30S ribosomal protein S16 [K02959]
rpsQ (AARI_23430): 30S ribosomal protein S17 [K02961]
rpsR (AARI_34000): 30S ribosomal protein S18 [K02963]
rpsS (AARI_23480): 30S ribosomal protein S19 [K02965]
rpsT (AARI_16940): 30S ribosomal protein S20 [K02968]
rplA (AARI_23650): 50S ribosomal protein L1 [K02863]
rplB (AARI_23490): 50S ribosomal protein L2 [K02886]
rplC (AARI_23520): 50S ribosomal protein L3 [K02906]
rplD (AARI_23510): 50S ribosomal protein L4 [K02926]
rplE (AARI_23350): 50S ribosomal protein L5 [K02931]
rplF (AARI_23330): 50S ribosomal protein L6 [K02933]
rplI (AARI_33990): 50S ribosomal protein L9 [K02939]
rplJ (AARI_23640): 50S ribosomal protein L10 [K02864]
rplK (AARI_23660): 50S ribosomal protein L11 [K02867]
rplL (AARI_23630): 50S ribosomal protein L7/L12 [K02935]
rplM (AARI_23150): 50S ribosomal protein L13 [K02871]
rplN (AARI_23370): 50S ribosomal protein L14 [K02874]
rplO (AARI_23290): 50S ribosomal protein L15 [K02876]
rplP (AARI_23450): 50S ribosomal protein L16 [K02878]
rplQ (AARI_23200): 50S ribosomal protein L17 [K02879]
rplR (AARI_23320): 50S ribosomal protein L18 [K02881]
rplS (AARI_15110): 50S ribosomal protein L19 [K02884]
rplT (AARI_11260): 50S ribosomal protein L20 [K02887]
rplU (AARI_18190): 50S ribosomal protein L21 [K02888]
rplV (AARI_23470): 50S ribosomal protein L22 [K02890]
rplW (AARI_23500): 50S ribosomal protein L23 [K02892]
rplX (AARI_23360): 50S ribosomal protein L24 [K02895]
rplY (AARI_08110): 50S ribosomal protein L25 [K02897]
rpmA (AARI_18180): 50S ribosomal protein L27 [K02899]
rpmB (AARI_25820): 50S ribosomal protein L28 [K02902]
rpmC (AARI_23440): 50S ribosomal protein L29 [K02904]
rpmD (AARI_23300): 50S ribosomal protein L30 [K02907]
rpmE2 (AARI_16010): 50S ribosomal protein L31 type B [K02909]
rpmF (AARI_14620): 50S ribosomal protein L32 [K02911]
rpmG (AARI_25810): 50S ribosomal protein L33 [K02913]
rpmH (AARI_34360): 50S ribosomal protein L34 [K02914]
rpmI (AARI_11250): 50S ribosomal protein L35 [K02916]
rpmJ (AARI_23240): 50S ribosomal protein L36 [K02919]
